Pathway: Ribosome - Chryseobacterium cucumeris
KEGG pathway ccuc03010
Organism: Chryseobacterium cucumeris (Prokaryotes > Bacteria > Bacteroidota > Chryseobacterium)
Projected from a reference pathway through KEGG orthologs, so not all of it need apply to this organism.
Only part of this genome's gene assignments is listed here.
Class: Genetic Information Processing > Translation

Genes
  rplK (JNG87_02175): large subunit ribosomal protein L11 [K02867]
  rplM (JNG87_02865): 50S ribosomal protein L13 [K02871]
  rplN (JNG87_20995): large subunit ribosomal protein L14 [K02874]
  rplO (JNG87_20950): large subunit ribosomal protein L15 [K02876]
  rplP (JNG87_21010): large subunit ribosomal protein L16 [K02878]
  rplQ (JNG87_20910): large subunit ribosomal protein L17 [K02879]
  JNG87_20965: 50S ribosomal protein L18 [K02881]
  rplT (JNG87_18150): large subunit ribosomal protein L20 [K02887]
  rplU (JNG87_21475): large subunit ribosomal protein L21 [K02888]
  rplV (JNG87_21020): large subunit ribosomal protein L22 [K02890]
  rplW (JNG87_21035): large subunit ribosomal protein L23 [K02892]
  rplX (JNG87_20990): large subunit ribosomal protein L24 [K02895]
  rpmA (JNG87_21470): large subunit ribosomal protein L27 [K02899]
  rpmC (JNG87_21005): large subunit ribosomal protein L29 [K02904]
  rplC (JNG87_21045): large subunit ribosomal protein L3 [K02906]
  rpmD (JNG87_20955): large subunit ribosomal protein L30 [K02907]
  rpmF (JNG87_02720): large subunit ribosomal protein L32 [K02911]
  rpmG (JNG87_01090): large subunit ribosomal protein L33 [K02913]
  rpmH (JNG87_02685): large subunit ribosomal protein L34 [K02914]
  rpmI (JNG87_18155): large subunit ribosomal protein L35 [K02916]
  rpmJ (JNG87_20935): large subunit ribosomal protein L36 [K02919]
  rplE (JNG87_20985): large subunit ribosomal protein L5 [K02931]
  rplF (JNG87_20970): 50S ribosomal protein L6 [K02933]
  rplL (JNG87_02160): large subunit ribosomal protein L7/L12 [K02935]
  rpsA (JNG87_11110): small subunit ribosomal protein S1 [K02945]
  rpsK (JNG87_20925): small subunit ribosomal protein S11 [K02948]
  rpsM (JNG87_20930): small subunit ribosomal protein S13 [K02952]
  rpsN (JNG87_20980): small subunit ribosomal protein S14 [K02954]
  rpsO (JNG87_16265): small subunit ribosomal protein S15 [K02956]
  rpsQ (JNG87_21000): small subunit ribosomal protein S17 [K02961]
  rpsS (JNG87_21025): small subunit ribosomal protein S19 [K02965]
  rpsB (JNG87_02855): small subunit ribosomal protein S2 [K02967]
  rpsC (JNG87_21015): small subunit ribosomal protein S3 [K02982]
  rpsD (JNG87_20920): small subunit ribosomal protein S4 [K02986]
  rpsE (JNG87_20960): small subunit ribosomal protein S5 [K02988]
  rpsG (JNG87_21135): small subunit ribosomal protein S7 [K02992]
  rpsH (JNG87_20975): small subunit ribosomal protein S8 [K02994]
  rpsI (JNG87_02860): small subunit ribosomal protein S9 [K02996]
  JNG87_02440: 30S ribosomal protein THX [K19033]
